MapMan bin: Cell division > DNA replication > elongation > DNA polymerase alpha complex > primase component POLA3
Species: Arabidopsis thaliana
Database: MapMan bin assignment (MapMan store resource 532)
Identifier: 13.1.3.1.3
Parent bin: Cell division > DNA replication > elongation > DNA polymerase alpha complex

Genes assigned to this bin (1):
- EMB2813 (DNA primase, large subunit family)
